# RNA processing > RNA modification > thiolation > CTU1-URM1 pathway > mercaptopyruvate sulfurtransferase (MST/RDH)

Organism: Tripterygium wilfordii
Source: MapMan bin assignment (PLAZA 5.0)

Genes assigned to this bin (2):
- TWI39G0091
- TWI38G1711

Identifier: 16.5.5.1.1
Parent bin: RNA processing > RNA modification > thiolation > CTU1-URM1 pathway
